Pathway: Endocytosis - Erythranthe guttata (spotted monkey flower)
KEGG pathway egt04144
Organism: Erythranthe guttata (spotted monkey flower) (Eukaryotes > Plants > Eudicots > Lopseed family)
Projected from a reference pathway through KEGG orthologs, so not all of it need apply to this organism.
Class: Cellular Processes > Transport and catabolism

[Interactions and regulation (reference wiring, genes placed by orthology)]
  105958304 [CHMP5]/105977761 [CHMP5] binds SKD1/105959060 [VPS4].
  SKD1/105959060 [VPS4] binds EXT-LIKE/105962054 [VTA1].
  105973563 [CHMP7] binds 105967274 [CHMP4A_B]/105977209 [CHMP4A_B]/105965432 [CHMP4A_B].
  105967274 [CHMP4A_B]/105977209 [CHMP4A_B]/105965432 [CHMP4A_B] binds 105966094 [PDCD6IP].
  VPS46.2 binds the complex of SKD1/105959060 [VPS4] + EXT-LIKE/105962054 [VTA1] and VPS2.1 group (VPS2.1, VPS2.3, 105951318 [CHMP2A], 105950254 [CHMP2B]).

[Genes]
  105956719: phosphatidylinositol 4-phosphate 5-kinase 9-like [K00889; EC 2.7.1.68]
  105957057: phosphatidylinositol 4-phosphate 5-kinase 6-like isoform X1 [K00889; EC 2.7.1.68]
  105970073: LOW QUALITY PROTEIN: phosphatidylinositol 4-phosphate 5-kinase 8-like [K00889; EC 2.7.1.68]
  105973026: phosphatidylinositol 4-phosphate 5-kinase 1-like [K00889; EC 2.7.1.68]
  105974370: phosphatidylinositol 4-phosphate 5-kinase 1-like [K00889; EC 2.7.1.68]
  105949349: phosphatidylinositol 4-phosphate 5-kinase 4 [K00889; EC 2.7.1.68]
  105951780: phosphatidylinositol 4-phosphate 5-kinase 6-like isoform X1 [K00889; EC 2.7.1.68]
  PIP5K9 (105952857): phosphatidylinositol 4-phosphate 5-kinase 9 [K00889; EC 2.7.1.68]
  105956885: phospholipase D delta-like [K01115; EC 3.1.4.4]
  105958574: phospholipase D gamma 1-like [K01115; EC 3.1.4.4]
  105958588: phospholipase D beta 1-like [K01115; EC 3.1.4.4]
  105970517: phospholipase D delta-like [K01115; EC 3.1.4.4]
  105971176: phospholipase D p1-like [K01115; EC 3.1.4.4]
  105959600: phospholipase D delta-like isoform X1 [K01115; EC 3.1.4.4]
  105972395: phospholipase D alpha 1 [K01115; EC 3.1.4.4]
  PLDP1 (105960940): phospholipase D p1 isoform X1 [K01115; EC 3.1.4.4]
  105974080: phospholipase D alpha 1-like [K01115; EC 3.1.4.4]
  105950757: phospholipase D delta isoform X1 [K01115; EC 3.1.4.4]
  105975756: phospholipase D alpha 1 [K01115; EC 3.1.4.4]
  PLDEPSILON (105975770): phospholipase D epsilon [K01115; EC 3.1.4.4]
  105963568: phospholipase D alpha 1-like [K01115; EC 3.1.4.4]
  105963741: phospholipase D beta 1-like [K01115; EC 3.1.4.4]
  PLDP2 (105952552): phospholipase D p2 [K01115; EC 3.1.4.4]
  105965090: phospholipase D delta-like [K01115; EC 3.1.4.4]
  105974285: dynamin-2A-like [K01528; EC 3.6.5.5]
  105969855: clathrin heavy chain 1 [K04646]
  105977370: clathrin heavy chain 2 [K04646]
  105958529: AP-2 complex subunit alpha-1-like [K11824]
  105976599: AP-2 complex subunit mu [K11826]
  105956428: AP-2 complex subunit sigma-like [K11827]
  105958951: AP-2 complex subunit sigma [K11827]
  105967155: clathrin interactor EPSIN 1-like [K12471]
  105959188: clathrin interactor 1-like [K12471]
  105949094: uncharacterized protein LOC105949094 isoform X1 [K12471]
  105962689: ENTH domain-containing protein C794.11c-like [K12471]
  105963177: clathrin interactor EPSIN 2 [K12471]
  105977110: clathrin interactor EPSIN 1 [K12471]
  105951087: actin cytoskeleton-regulatory complex protein PAN1 [K12472]
  105965099: epidermal growth factor receptor substrate 15-like 1 isoform X1 [K12472]
  105957762: uncharacterized protein LOC105957762 [K19366]
  105965223: uncharacterized protein LOC105965223 [K19366]
  ARP2 (105964071): actin-related protein 2 [K17260]
  DIS1 (105965522): actin-related protein 3 [K18584]
  105974823: actin-related protein 3-like [K18584]
  105951482: actin-related protein 2/3 complex subunit 1A-like [K05757]
  DIS2 (105965626): actin-related protein 2/3 complex subunit 2A [K05758]
  ARPC2B (105963065): actin-related protein 2/3 complex subunit 2B [K05758]
  ARPC3 (105960641): actin-related protein 2/3 complex subunit 3 [K05756]
  ARPC4 (105964657): actin-related protein 2/3 complex subunit 4 [K05755]
  105973684: actin-related protein 2/3 complex subunit 5A-like [K05754]
  105964016: actin-related protein 2/3 complex subunit 5A [K05754]
  105970032: heat shock cognate 70 kDa protein 2 [K03283]
  105970039: stromal 70 kDa heat shock-related protein, chloroplastic [K03283]
  105972225: probable mediator of RNA polymerase II transcription subunit 37c [K03283]
  105972226: heat shock 70 kDa protein [K03283]
  105972277: heat shock cognate 70 kDa protein-like [K03283]
  105972450: heat shock cognate 70 kDa protein-like [K03283]
  105961417: heat shock 70 kDa protein [K03283]
  105974420: heat shock 70 kDa protein 6, chloroplastic-like [K03283]
  105962550: stromal 70 kDa heat shock-related protein, chloroplastic [K03283]
  105962740: probable mediator of RNA polymerase II transcription subunit 37c [K03283]
  105975698: heat shock cognate 70 kDa protein [K03283]
  105977575: probable mediator of RNA polymerase II transcription subunit 37c [K03283]
  105977617: heat shock cognate 70 kDa protein 2-like [K03283]
  105952709: heat shock cognate 70 kDa protein 2-like [K03283]
  105977823: heat shock cognate 70 kDa protein-like [K03283]
  CPA (105963121): F-actin-capping protein subunit alpha-like [K10364]
  105952568: F-actin-capping protein subunit alpha [K10364]
  105972618: probable F-actin-capping protein subunit beta [K10365]
  CPB (105960617): probable F-actin-capping protein subunit beta [K10365]
  105958523: vacuolar protein sorting-associated protein 29-like [K18467]
  105958524: vacuolar protein sorting-associated protein 29 [K18467]
  105963370: vacuolar protein sorting-associated protein 26A isoform X1 [K18466]
  105977884: vacuolar protein sorting-associated protein 26B-like [K18466]
  105956405: vacuolar protein sorting-associated protein 35B-like [K18468]
  105965088: vacuolar protein sorting-associated protein 35A [K18468]
  105960807: AMSH-like ubiquitin thioesterase 3 isoform X1 [K11866; EC 3.4.19.12]
  105949409: AMSH-like ubiquitin thioesterase 3 [K11866; EC 3.4.19.12]
  AMSH1 (105976292): AMSH-like ubiquitin thioesterase 1 [K11866; EC 3.4.19.12]
  105957639: ras-related protein Rab7 [K07897; EC 3.6.5.2]
  105959393: ras-related protein Rab7 [K07897; EC 3.6.5.2]
  105972913: ras-related protein RABG3a-like [K07897; EC 3.6.5.2]
  105962936: ras-related protein RABG3d [K07897; EC 3.6.5.2]
  105952064: ras-related protein Rab7 [K07897; EC 3.6.5.2]
  105957753: protein ELC-like [K12183]
  105977816: protein ELC-like [K12183]
  105968953: vacuolar protein sorting-associated protein 28 homolog 2 [K12184]
  105974859: vacuolar protein-sorting-associated protein 37 homolog 1-like [K12185]
  105952846: vacuolar protein-sorting-associated protein 37 homolog 1-like [K12185]
  105952847: vacuolar protein-sorting-associated protein 37 homolog 1-like [K12185]
  VPS22 (105961931): vacuolar protein sorting-associated protein 22 homolog 1 [K12188]
  105951758: vacuolar protein sorting-associated protein 36 [K12190]
  VPS25 (105967264): vacuolar protein sorting-associated protein 25 [K12189]
  105961443: vacuolar protein sorting-associated protein 20 homolog 2-like [K12195]
  105967274: vacuolar protein sorting-associated protein 32 homolog 1-like [K12194]
  105977209: vacuolar protein sorting-associated protein 32 homolog 2-like [K12194]
  105965432: vacuolar protein sorting-associated protein 32 homolog 2-like [K12194]
  VPS24.2 (105959108): vacuolar protein sorting-associated protein 24 homolog 1 isoform X1 [K12193]
  105949189: vacuolar protein sorting-associated protein 24 homolog 1-like [K12193]
  VPS2.1 (105971003): vacuolar protein sorting-associated protein 2 homolog 1 [K12191]
  105951318: vacuolar protein sorting-associated protein 2 homolog 2 [K12191]
  VPS2.3 (105956527): vacuolar protein sorting-associated protein 2 homolog 3 [K12192]
  105950254: vacuolar protein sorting-associated protein 2 homolog 3-like [K12192]
  105973563: charged multivesicular body protein 7 [K15053]
  SKD1 (105958514): protein SUPPRESSOR OF K(+) TRANSPORT GROWTH DEFECT 1 [K12196]
  105959060: protein SUPPRESSOR OF K(+) TRANSPORT GROWTH DEFECT 1-like [K12196]
  EXT-LIKE (105969081): protein HOMOLOG OF MAMMALIAN LYST-INTERACTING PROTEIN 5 isoform X1 [K12199]
  105962054: protein HOMOLOG OF MAMMALIAN LYST-INTERACTING PROTEIN 5-like [K12199]
  VPS46.2 (105975816): charged multivesicular body protein 1 [K12197]
  105958304: charged multivesicular body protein 5-like [K12198]
  105977761: charged multivesicular body protein 5-like [K12198]
  105966094: ALG-2 interacting protein X [K12200]
  105965690: maspardin [K19367]
  SNX1 (105960117): sorting nexin 1 [K17917]
  ARA6 (105955715): ras-related protein RABF1 [K07889]
  105961829: ras-related protein Rab5-like [K07889]
  105968643: EH domain-containing protein 1 [K12483]
  105969126: EH domain-containing protein 1-like isoform X1 [K12483]
  105962051: EH domain-containing protein 1 [K12483]
  VPS45 (105973062): vacuolar protein sorting-associated protein 45 homolog [K12479]
  105968033: ras-related protein RABE1c-like [K07901]
  105949071: ras-related protein RABE1c [K07901]
  105952924: ras-related protein RABE1c [K07901]
  105955177: ras-related protein RABA4d-like [K07904]
  105967934: ras-related protein Rab11B [K07904]
  105969053: ras-related protein RABA5a [K07904]
  RABA1D (105969111): ras-related protein RIC2 [K07904]
  105969155: ras-related protein RABA1f-like [K07904]
  105969447: ras-related protein RABA4c-like [K07904]
  105957746: ras-related protein Rab2BV [K07904]
  105958088: ras-related protein YPT3-like [K07904]
  105960591: ras-related protein RABA2a [K07904]
  105962198: ras-related protein RABA5a-like [K07904]
  105962555: ras-related protein RABA2a [K07904]
  105951412: ras-related protein RABA1c [K07904]
  105951441: ras-related protein RABA1f-like [K07904]
  ARA4 (105963155): ras-related protein RABA5c [K07904]
  105976542: ras-related protein RABA4d [K07904]
  105964011: ras-related protein RABA3-like [K07904]
  105977463: ras-related protein Rab2BV-like [K07904]
  105965171: ras-related protein Rab11D-like [K07904]
  105957047: probable ADP-ribosylation factor GTPase-activating protein AGD11 [K12486]
  105948858: ADP-ribosylation factor GTPase-activating protein AGD12-like [K12486]
  AGD5 (105961977): probable ADP-ribosylation factor GTPase-activating protein AGD5 isoform X1 [K12486]
  105962496: probable ADP-ribosylation factor GTPase-activating protein AGD5 isoform X1 [K12486]
  105951335: ADP-ribosylation factor GTPase-activating protein AGD12-like [K12486]
  105976201: probable ADP-ribosylation factor GTPase-activating protein AGD11 [K12486]
  105951733: probable ADP-ribosylation factor GTPase-activating protein AGD11 [K12486]
  105954272: ADP-ribosylation factor GTPase-activating protein AGD2-like [K12489]
  SFC (105968044): ADP-ribosylation factor GTPase-activating protein AGD3 isoform X1 [K12489]
  105975915: ADP-ribosylation factor GTPase-activating protein AGD3 isoform X1 [K12489]
  105970048: ADP-ribosylation factor GTPase-activating protein AGD7-like [K12492]
  AGD7 (105952942): ADP-ribosylation factor GTPase-activating protein AGD7-like [K12492]
  105961622: probable ADP-ribosylation factor GTPase-activating protein AGD8 [K12493]
  105954673: LOW QUALITY PROTEIN: brefeldin A-inhibited guanine nucleotide-exchange protein 1 [K18442]
  105963719: brefeldin A-inhibited guanine nucleotide-exchange protein 2-like [K18442]
  GN (105967563): ARF guanine-nucleotide exchange factor GNOM [K18443]
  105970904: ARF guanine-nucleotide exchange factor GNOM-like [K18443]
  GNL2 (105976035): ARF guanine-nucleotide exchange factor GNL2 [K18443]
  105955344: ADP-ribosylation factor 1-like [K07937]
  105955355: ADP-ribosylation factor-like isoform X1 [K07937]
  105955373: ADP-ribosylation factor [K07937]
  105968104: ADP-ribosylation factor 2 [K07937]
  105956470: ADP-ribosylation factor-like [K07937]
  105956590: ADP-ribosylation factor 1 [K07937]
  105974728: ADP-ribosylation factor 2 [K07937]
  105977926: ADP-ribosylation factor 2 [K07937]
  105978164: ADP-ribosylation factor-like [K07937]
